# Xylene degradation - Nocardia brasiliensis
KEGG pathway nbr00622
Organism: Nocardia brasiliensis (Prokaryotes > Bacteria > Actinomycetota > Nocardia)
Genes are placed on KEGG's reference pathway by orthology. The organism may not use every step.
Class: Metabolism > Xenobiotics biodegradation and metabolism

Reactions:
- 4-Methylbenzyl alcohol => p-Tolualdehyde. 4-Methylbenzyl alcohol + NAD+ <=> p-Tolualdehyde + NADH + H+ (R05282, EC 1.1.1.90). Catalysed by aryl-alcohol dehydrogenase: O3I_010220.
- 2-Methylbenzyl alcohol => 2-Methylbenzaldehyde. 2-Methylbenzyl alcohol + NAD+ <=> 2-Methylbenzaldehyde + NADH + H+ (R05348, EC 1.1.1.90). Catalysed by aryl-alcohol dehydrogenase: O3I_010220.
- 3-Methylbenzyl alcohol => 3-Methylbenzaldehyde. 3-Methylbenzyl alcohol + NAD+ <=> 3-Methylbenzaldehyde + NADH + H+ (R05347, EC 1.1.1.90). Catalysed by aryl-alcohol dehydrogenase: O3I_010220.
- 2-Hydroxy-2,4-pentadienoate => 4-Hydroxy-2-oxopentanoate. 2-Hydroxy-2,4-pentadienoate + H2O <=> 4-Hydroxy-2-oxopentanoate (R02601, EC 4.2.1.80). Catalysed by 2-keto-4-pentenoate hydratase: O3I_002620.
- 4-Hydroxy-2-oxopentanoate => Pyruvate + Acetaldehyde. Acetaldehyde + Pyruvate <=> 4-Hydroxy-2-oxopentanoate (R00750, EC 4.1.3.39). Catalysed by 4-hydroxy 2-oxovalerate aldolase: O3I_002630.
- Acetaldehyde <=> Acetyl-CoA. Acetaldehyde + CoA + NAD+ <=> Acetyl-CoA + NADH + H+ (R00228, EC 1.2.1.10). Catalysed by acetaldehyde dehydrogenase: O3I_002625.
- 2-Hydroxy-5-methyl-cis,cis-muconate <=> 2-Oxo-5-methyl-cis-muconate (R05389, EC 5.3.2.6). Catalysed by 4-oxalocrotonate tautomerase: O3I_029710.
